# Propanoate metabolism - Erwinia tracheiphila
KEGG pathway etp00640
Organism: Erwinia tracheiphila (Prokaryotes > Bacteria > Enterobacteria > Erwinia)
Derived from the reference map by orthology, which does not show that the pathway is active here.
Class: Metabolism > Carbohydrate metabolism

## Reactions
- 3-Oxopropanoate => Acetyl-CoA. 3-Oxopropanoate + CoA + NAD+ <=> Acetyl-CoA + CO2 + NADH + H+ (R00705, EC 1.2.1.18, 1.2.1.27). Catalysed by malonate-semialdehyde dehydrogenase (acetylating) / methylmalonate-semialdehyde dehydrogenase: LU633_21560.
- 3-Oxopropanoate => Acetyl-CoA. 3-Oxopropanoate + CoA + NADP+ <=> Acetyl-CoA + CO2 + NADPH + H+ (R00706, EC 1.2.1.18). Catalysed by malonate-semialdehyde dehydrogenase (acetylating) / methylmalonate-semialdehyde dehydrogenase: LU633_21560.
- (Z)-But-2-ene-1,2,3-tricarboxylate <=> (2S,3R)-3-Hydroxybutane-1,2,3-tricarboxylate. (2S,3R)-3-Hydroxybutane-1,2,3-tricarboxylate <=> (Z)-But-2-ene-1,2,3-tricarboxylate + H2O (R04425, EC 4.2.1.99). Catalysed by aconitate hydratase 2 / 2-methylisocitrate dehydratase: acnB (LU633_04770).
- Propanoyl-CoA <=> Propionyladenylate. Propionyladenylate + CoA <=> AMP + Propanoyl-CoA (R00926, EC 6.2.1.1). Catalysed by acetyl-CoA synthetase: acs (LU633_02025).
- Propionyladenylate <=> Propanoate. ATP + Propanoate <=> Diphosphate + Propionyladenylate (R01354, EC 6.2.1.1). Catalysed by acetyl-CoA synthetase: acs.
- Propanoyl phosphate <=> Propanoyl-CoA. Propanoyl-CoA + Orthophosphate <=> Propanoyl phosphate + CoA (R00921, EC 2.3.1.8). Catalysed by phosphate acetyltransferase: pta (LU633_17435).
- 2-Oxobutanoate <=> Propanoyl-CoA. 2-Oxobutanoate + CoA <=> Propanoyl-CoA + Formate (R06987, EC 2.3.1.54). Catalysed by formate C-acetyltransferase: pflB (LU633_15695).
- Enzyme N6-(dihydrolipoyl)lysine => Enzyme N6-(lipoyl)lysine. Enzyme N6-(dihydrolipoyl)lysine + NAD+ <=> Enzyme N6-(lipoyl)lysine + NADH + H+ (R07618, EC 1.8.1.4). Catalysed by dihydrolipoyl dehydrogenase: lpdA (LU633_20815).
- Propanoate <=> Propanoyl phosphate. ATP + Propanoate <=> ADP + Propanoyl phosphate (R01353, EC 2.7.2.1). Catalysed by acetate kinase: ackA (LU633_17430).
- Acetyl-CoA => Malonyl-CoA. ATP + Acetyl-CoA + HCO3- <=> ADP + Orthophosphate + Malonyl-CoA (R00742, EC 6.4.1.2). Catalysed by acetyl-CoA carboxylase, biotin carboxylase subunit: accC (LU633_03535); acetyl-CoA carboxylase carboxyl transferase subunit alpha: accA (LU633_05085); acetyl-CoA carboxylase carboxyl transferase subunit beta: accD (LU633_17530); acetyl-CoA carboxylase biotin carboxyl carrier protein: accB (LU633_03540).
- (S)-Methylmalonate semialdehyde => Propanoyl-CoA. (S)-Methylmalonate semialdehyde + CoA + NAD+ <=> Propanoyl-CoA + CO2 + NADH + H+ (R00935, EC 1.2.1.27). Catalysed by malonate-semialdehyde dehydrogenase (acetylating) / methylmalonate-semialdehyde dehydrogenase: LU633_21560.
- Succinate <=> Succinyl-CoA. ATP + Succinate + CoA <=> ADP + Orthophosphate + Succinyl-CoA (R00405, EC 6.2.1.5). Catalysed by succinyl-CoA synthetase alpha subunit: sucD (LU633_08990); succinyl-CoA synthetase beta subunit: sucC (LU633_08985).
- Propane-1,2-diol <=> (S)-Lactaldehyde. Propane-1,2-diol + NAD+ <=> (S)-Lactaldehyde + NADH + H+ (R02257, EC 1.1.1.77). Catalysed by lactaldehyde reductase: fucO (LU633_03390).

## Compounds on the reference map, across all species
Acetyl-CoA; Succinate; Thiamin diphosphate; Malonyl-CoA; Succinyl-CoA; beta-Alanine; Propanoyl-CoA; 2-Oxobutanoate; Glycerone phosphate; Propanoate; (S)-Lactate; 3-Oxopropanoate; (S)-Lactaldehyde; Propanal; Acrylic acid; Methylglyoxal; Propane-1,2-diol; (S)-Methylmalonyl-CoA; Propynoate; Lactoyl-CoA; Propenoyl-CoA; 3-Hydroxypropanoate; (R)-Methylmalonyl-CoA; Methylmalonate; 2-Methylcitrate; beta-Alanyl-CoA; Propanoyl phosphate; (Z)-But-2-ene-1,2,3-tricarboxylate; (2S,3R)-3-Hydroxybutane-1,2,3-tricarboxylate; Hydroxyacetone; 3-Hydroxypropionyl-CoA; Propane-1-ol; Propionyladenylate; 2-Hydroxybutanoic acid; 3-Oxopropionyl-CoA; (S)-Methylmalonate semialdehyde; Enzyme N6-(lipoyl)lysine; Enzyme N6-(dihydrolipoyl)lysine; 2-(alpha-Hydroxypropyl)thiamine diphosphate; Enzyme N6-(S-propyldihydrolipoyl)lysine; 2-Methyl-trans-aconitate

## Related pathways
- Glycolysis / Gluconeogenesis; Citrate cycle (TCA cycle); Glycine, serine and threonine metabolism; Cysteine and methionine metabolism; Valine, leucine and isoleucine degradation; beta-Alanine metabolism; Pyruvate metabolism; C5-Branched dibasic acid metabolism; Pantothenate and CoA biosynthesis
